Valine, leucine and isoleucine degradation in Marinobacterium stanieri DSM 7027
Subsystem of EMBL GEMs Marinobacterium stanieri DSM 7027, a genome-scale metabolic model of Marinobacterium stanieri DSM 7027. It holds 5 reactions and 4 genes.
The model file names no subsystems; reactions are grouped by the subsystem or pathway that their identifiers have in BiGG, VMH, KEGG or MetaCyc, so a group may be only a fragment of its pathway.

1. 3-hydroxyacyl-CoA dehydratase (3-hydroxyisobutyryl-CoA) (mitochondria), EC 4.2.1.17
   H2O + 2-Methylprop-2-enoyl-CoA → (S)-3-Hydroxyisobutyryl-CoA  (cytosol)

2. 2 Methylprop 2 enoyl CoA  2 Methylbut 2 enoyl CoA, EC 4.2.1.17
   H2O + Trans-2-Methylbut-2-enoyl-CoA ⇌ (S)-3-Hydroxy-2-methylbutyryl-CoA  (cytosol)
   Genes: WP_010322024.1

3. 3 hydroxyacyl CoA dehydrogenase  2 Methylacetoacetyl CoA, EC 1.1.1.35
   Nicotinamide adenine dinucleotide + (S)-3-Hydroxy-2-methylbutyryl-CoA ⇌ H+ + Nicotinamide adenine dinucleotide - reduced + 2-Methyl-3-acetoacetyl-CoA  (cytosol)
   Genes: WP_076462265.1

4. 2-Methylacetyl-CoA thiolase, EC 2.3.1.9
   Coenzyme A + 2-Methyl-3-acetoacetyl-CoA → Acetyl-CoA + Propanoyl-CoA  (cytosol)
   Genes: WP_010325149.1 or WP_076460132.1

5. 2-oxoisovalerate dehydrogenase (acylating; 3-methyl-2-oxopentanoate), EC 1.2.1.25
   (S)-3-Methyl-2-oxopentanoate + Coenzyme A + Nicotinamide adenine dinucleotide → CO2 + Nicotinamide adenine dinucleotide - reduced + 2-Methylbutanoyl-CoA  (cytosol)